Organism: Serinicoccus hydrothermalis. Proteins placed by automatic annotation (unreviewed entries).

Sub-pathway: UMP from uracil
Step 1 of 1: uracil phosphoribosyltransferase (EC 2.4.2.9). Genes: upp (SGUI_2506, A0A1B1NEP4)
  UMP + diphosphate = 5-phospho-alpha-D-ribose 1-diphosphate + uracil [RHEA:13017]

Pathway: UMP biosynthesis via salvage pathway (pyrimidine metabolism) in Serinicoccus hydrothermalis.
